Target: A6JHD2
Organism: Rattus norvegicus (translated from human by orthology)
Identifier: A6JHD2

Regulation collected from pathway and interaction resources:
1. E2f4 regulates transcription of A6JHD2 [HTRIdb; PMID 17531812]